Lipopolysaccharide biosynthesis in Salinimonas iocasae

Class: Bacterial outer membrane biogenesis. Proteins placed by automatic annotation (unreviewed entries).

Member: 3-deoxy-8-phosphooctulonate synthase (EC 2.5.1.55). Genes: kdsA (FBQ74_10675, A0A5B7YEX8)
  D-arabinose 5-phosphate + phosphoenolpyruvate + H2O = 3-deoxy-alpha-D-manno-2-octulosonate-8-phosphate + phosphate [RHEA:14053]
Member: Kdo2-lipid IVA acyltransferase (EC 2.3.1.241). Genes: lpxL (FBQ74_05035, A0A5B7YBJ4)
  an alpha-Kdo-(2->4)-alpha-Kdo-(2->6)-lipid IVA + a fatty acyl-[ACP] = an alpha-Kdo-(2->4)-alpha-Kdo-(2->6)-(acyl)-lipid IVA + holo-[ACP] [RHEA:69396]
